Organism: Dinghuibacter silviterrae. Proteins placed by automatic annotation (unreviewed entries).

Member: starch synthase (EC 2.4.1.21). Genes: glgA (EDB95_2029, A0A4R8DSY7)
  [(1->4)-alpha-D-glucosyl](n) + ADP-alpha-D-glucose = [(1->4)-alpha-D-glucosyl](n+1) + ADP + H(+) [RHEA:18189]
Other members. Genes: glgB (EDB95_2046, A0A4R8DU87)

Pathway: glycogen biosynthesis (glycan biosynthesis) in Dinghuibacter silviterrae.
